# Cationic antimicrobial peptide (CAMP) resistance - Streptomyces caniscabiei
KEGG pathway scae01503
Organism: Streptomyces caniscabiei (Prokaryotes > Bacteria > Actinomycetota > Streptomyces)
Derived from the reference map by orthology, which does not show that the pathway is active here.
Class: Human Diseases > Drug resistance: antimicrobial

Genes:
  IHE65_31930: N-acetylmuramoyl-L-alanine amidase [K01448; EC 3.5.1.28]
  IHE65_22515: peptidylprolyl isomerase [K03767; EC 5.2.1.8]
